One subsystem of EMBL GEMs Thalassobacter stenotrophicus CECT 5294, a genome-scale metabolic model of Thalassobacter stenotrophicus CECT 5294: 12 reactions and 11 genes.
The model file names no subsystems; reactions are grouped by the subsystem or pathway that their identifiers have in BiGG, VMH, KEGG or MetaCyc, so a group may be only a fragment of its pathway.

reaction | equation | compartment | EC | gene rule | PMID
Acetate kinase | Acetate + ATP <=> Acetyl phosphate + ADP | cytosol | 2.7.2.15 | WP_058122696.1 | -
Phosphotransacetylase | Acetyl-CoA + Phosphate <=> Acetyl phosphate + Coenzyme A | cytosol | 2.3.1.8 | WP_058122316.1 | -
Acetyl-CoA synthetase | Acetate + ATP + Coenzyme A => Acetyl-CoA + AMP + Diphosphate | cytosol | 6.2.1.1 | WP_058124726.1 | -
Acetaldehyde dehydrogenase (acetylating) | Acetaldehyde + Coenzyme A + Nicotinamide adenine dinucleotide <=> Acetyl-CoA + H+ + Nicotinamide adenine dinucleotide - reduced | cytosol | 1.2.1.10 | WP_058123059.1 | -
Acetaldehyde dehydrogenase | Acetyl-CoA + 2 H+ + 2 Nicotinamide adenine dinucleotide - reduced => Coenzyme A + Ethanol + 2 Nicotinamide adenine dinucleotide | cytosol | - | WP_058123059.1 | -
Alcohol dehydrogenase (ethanol) | Ethanol + Nicotinamide adenine dinucleotide <=> Acetaldehyde + H+ + Nicotinamide adenine dinucleotide - reduced | cytosol | 1.1.1.71 | WP_058122281.1 or WP_058122611.1 or WP_058122796.1 or WP_058123059.1 or WP_058123482.1 | -
Alcohol dehydrogenase  reverse rxn  acetaldehyde   ethanol | Acetaldehyde + H+ + Nicotinamide adenine dinucleotide - reduced => Ethanol + Nicotinamide adenine dinucleotide | cytosol | 1.1.1.71 | WP_058122281.1 or WP_058122796.1 or WP_058123059.1 | -
Aldose reductase (acetol) | Acetol + H+ + Nicotinamide adenine dinucleotide phosphate - reduced => (S)-Propane-1,2-diol + Nicotinamide adenine dinucleotide phosphate | cytosol | - | - | -
D-Lactaldehyde NAD+ oxidoreductase (glutathione-formylating) | Reduced glutathione + D-Lactaldehyde + Nicotinamide adenine dinucleotide <=> H+ + (R)-S-Lactoylglutathione + Nicotinamide adenine dinucleotide - reduced | cytosol | - | WP_058123482.1 | -
D-lactate dehydrogenase | D-Lactate + Nicotinamide adenine dinucleotide <=> H+ + Nicotinamide adenine dinucleotide - reduced + Pyruvate | cytosol | 1.1.1.28 | WP_058123479.1 | -
Pyruvate decarboxylase | H+ + Pyruvate => Acetaldehyde + CO2 | cytosol | 4.1.1.1 | WP_058124386.1 | -
Oxaloacetate decarboxylase | H+ + Oxaloacetate => CO2 + Pyruvate | cytosol | 4.1.1.3 | WP_058123862.1 | -

Subsystem: Pyruvate metabolism